Pathway: Porphyrin metabolism - Equus asinus (ass)
KEGG pathway eai00860
Organism: Equus asinus (ass) (Eukaryotes > Animals > Mammals > Perissodactyla)
Projected from a reference pathway through KEGG orthologs, so not all of it need apply to this organism.
Class: Metabolism > Metabolism of cofactors and vitamins

## Heme biosynthesis, plants and bacteria, glutamate => heme (module M00121, partly present)
(1) L-Glutamate => L-Glutamyl-tRNA(Glu). tRNA(Glu) + L-Glutamate + ATP <=> L-Glutamyl-tRNA(Glu) + Diphosphate + AMP (R05578, EC 6.1.1.17). Catalysed by glutamyl-tRNA synthetase: EARS2 (106846149); bifunctional glutamyl/prolyl-tRNA synthetase: EPRS1 (106830445).
(2) L-Glutamyl-tRNA(Glu) => (S)-4-Amino-5-oxopentanoate. Reaction R04109. No gene is listed for this step.
(3) (S)-4-Amino-5-oxopentanoate => 5-Aminolevulinate. Reaction R02272. No gene is listed for this step.
(4) 5-Aminolevulinate => Porphobilinogen. Reaction R00036. No gene is listed for this step.
(5) Porphobilinogen => Hydroxymethylbilane. 4 Porphobilinogen + H2O <=> Hydroxymethylbilane + 4 Ammonia (R00084, EC 2.5.1.61). Catalysed by hydroxymethylbilane synthase: HMBS (106840299).
(6) Hydroxymethylbilane => Uroporphyrinogen III. Hydroxymethylbilane <=> Uroporphyrinogen III + H2O (R03165, EC 4.2.1.75). Catalysed by uroporphyrinogen-III synthase: UROS (106825352).
(7) Uroporphyrinogen III => Coproporphyrinogen III. Uroporphyrinogen III <=> Coproporphyrinogen III + 4 CO2 (R03197, EC 4.1.1.37). Catalysed by uroporphyrinogen decarboxylase: UROD (106822755).
(8) Coproporphyrinogen III => Protoporphyrinogen IX. Coproporphyrinogen III + Oxygen <=> Protoporphyrinogen IX + 2 CO2 + 2 H2O (R03220, EC 1.3.3.3). Catalysed by coproporphyrinogen III oxidase: CPOX (106824260).
(9) Protoporphyrinogen IX => Protoporphyrin. Protoporphyrinogen IX + 3 Oxygen <=> Protoporphyrin + 3 Hydrogen peroxide (R03222, EC 1.3.3.4). Catalysed by protoporphyrinogen/coproporphyrinogen III oxidase: PPOX (106827570).
(10) Protoporphyrin => Heme. Protoporphyrin + Fe2+ <=> Heme + 2 H+ (R00310, EC 4.98.1.1). Catalysed by protoporphyrin/coproporphyrin ferrochelatase: FECH (106835009).

## Heme biosynthesis, bacteria, glutamyl-tRNA => coproporphyrin III => heme (module M00926, partly present)
(1) L-Glutamyl-tRNA(Glu) => (S)-4-Amino-5-oxopentanoate. Reaction R04109. No gene is listed for this step.
(2) (S)-4-Amino-5-oxopentanoate => 5-Aminolevulinate. Reaction R02272. No gene is listed for this step.
(3) 5-Aminolevulinate => Porphobilinogen. Reaction R00036. No gene is listed for this step.
(4) Porphobilinogen => Hydroxymethylbilane. Reaction R00084 (HMBS), as in step 5 of module M00121.
(5) Hydroxymethylbilane => Uroporphyrinogen III. Reaction R03165 (UROS), as in step 6 of module M00121.
(6) Uroporphyrinogen III => Coproporphyrinogen III. Reaction R03197 (UROD), as in step 7 of module M00121.
(7) Coproporphyrinogen III => Coproporphyrin III. Coproporphyrinogen III + 3 Oxygen <=> Coproporphyrin III + 3 Hydrogen peroxide (R04178, EC 1.3.3.15). Catalysed by protoporphyrinogen/coproporphyrinogen III oxidase: PPOX.
(8) Coproporphyrin III => Fe-coproporphyrin III. Fe-coproporphyrin III + 2 H+ <=> Coproporphyrin III + Fe2+ (R11329, EC 4.99.1.9). Catalysed by protoporphyrin/coproporphyrin ferrochelatase: FECH.
(9) Fe-coproporphyrin III => Heme. Reaction R11522. No gene is listed for this step.

## Further reactions
* Cob(II)yrinate a,c diamide => Adenosyl cobyrinate a,c diamide. 2 ATP + 2 Cob(II)yrinate a,c diamide + [Reduced NADPH---hemoprotein reductase] <=> 2 Triphosphate + 2 Adenosyl cobyrinate a,c diamide + [Oxidized NADPH---hemoprotein reductase] (R12184, EC 2.5.1.17). Catalysed by cob(I)alamin adenosyltransferase: MMAB (106848083).
* Glycine => 5-Aminolevulinate. Succinyl-CoA + Glycine <=> 5-Aminolevulinate + CoA + CO2 (R00830, EC 2.3.1.37). Catalysed by 5-aminolevulinate synthase: ALAS1 (106821748), ALAS2 (106834257).
* Cob(I)yrinate a,c diamide => Adenosyl cobyrinate a,c diamide. Cob(I)yrinate a,c diamide + ATP <=> Adenosyl cobyrinate a,c diamide + Triphosphate (R05220, EC 2.5.1.17). Catalysed by cob(I)alamin adenosyltransferase: MMAB.
* Uroporphyrinogen I => Coproporphyrinogen I. Uroporphyrinogen I <=> Coproporphyrinogen I + 4 CO2 (R04972, EC 4.1.1.37). Catalysed by uroporphyrinogen decarboxylase: UROD.
* Heme <=> Biliverdin + Fe2+. Heme + 3 [Reduced NADPH---hemoprotein reductase] + 3 Oxygen <=> Biliverdin + CO + Fe2+ + 3 [Oxidized NADPH---hemoprotein reductase] + 3 H2O (R00311, EC 1.14.14.18). Catalysed by heme oxygenase 1: HMOX1 (106825719); heme oxygenase 2: HMOX2 (106826005).
* Fe2+ => Fe3+. Oxygen + 4 Fe2+ + 4 H+ <=> 4 Fe3+ + 2 H2O (R00078, EC 1.16.3.1). Catalysed by ferritin heavy chain: 106822238, 106827803, 106834880, 106838189, 106838997, 106845116, 106847508, FTH1 (106847559), 106848001, 123282514, 123282646; ceruloplasmin: CP (106829442), 106829443; ferritin light chain: 106834700, FTL (106838269); hephaestin: HEPH (106824240), HEPHL1 (106827518); ferritin, mitochondrial: FTMT (106842837); frataxin: FXN (106834404).
* Biliverdin => Bilirubin. Bilirubin + NAD+ <=> Biliverdin + NADH + H+ (R02391, EC 1.3.1.24). Catalysed by biliverdin reductase: BLVRA (106839159); biliverdin reductase / flavin reductase: BLVRB (106843297).
* Bilirubin => Bilirubin beta-diglucuronide. 2 UDP-glucuronate + Bilirubin <=> 2 UDP + Bilirubin beta-diglucuronide (R02389, EC 2.4.1.17). Catalysed by glucuronosyltransferase: 106826094, 106826096, 106826098, 106838827, 106840157, 106840158, 106840160, 106843227, 106843230, 106843231, 106844762, 106844855, 106844857.
* Bilirubin beta-diglucuronide => D-Urobilinogen. Bilirubin beta-diglucuronide + 2 H2O + 3 Reduced acceptor <=> D-Urobilinogen + 2 D-Glucuronate + 3 Acceptor (R04979, EC 3.2.1.31). Catalysed by beta-glucuronidase: GUSB (106831857).
* Biliverdin => Bilirubin. Bilirubin + NADP+ <=> Biliverdin + NADPH + H+ (R02393, EC 1.3.1.24). Catalysed by biliverdin reductase: BLVRA; biliverdin reductase / flavin reductase: BLVRB.
* Heme => Cytochrome c. Cytochrome c <=> Apocytochrome c + Heme (R02480, EC 4.4.1.17). Catalysed by cytochrome c heme-lyase: HCCS (106840188).
* Heme => Heme O. Heme + H2O + trans,trans-Farnesyl diphosphate <=> Heme O + Diphosphate (R07411, EC 2.5.1.141). Catalysed by heme o synthase: COX10 (106845779).
* Heme O => Heme A. Heme O + H2O + 2 Acceptor <=> Heme A + 2 Reduced acceptor (R07412, EC 1.17.99.9). Catalysed by heme a synthase: COX15 (106846696).
* Cob(I)alamin => Cobamide coenzyme. ATP + Cob(I)alamin <=> Triphosphate + Cobamide coenzyme (R01492, EC 2.5.1.17). Catalysed by cob(I)alamin adenosyltransferase: MMAB.
* Cobinamide => Adenosyl cobinamide. ATP + Cobinamide <=> Triphosphate + Adenosyl cobinamide (R07268, EC 2.5.1.17). Catalysed by cob(I)alamin adenosyltransferase: MMAB.
